NAD(+) biosynthesis in Hoylesella oralis ATCC 33269

Class: Cofactor biosynthesis. Proteins placed by automatic annotation (unreviewed entries).

Sub-pathway: iminoaspartate from L-aspartate (oxidase route)
Step 1 of 1: L-aspartate oxidase (EC 1.4.3.16). Genes: nadB (HMPREF0663_11574, E7RQX3)
  L-aspartate + O2 = iminosuccinate + H2O2 [RHEA:25876]

Sub-pathway: nicotinate D-ribonucleotide from nicotinate
Step 1 of 1: nicotinate phosphoribosyltransferase (EC 6.3.4.21). Genes: pncB (HMPREF0663_10382, E7RMN2)
  5-phospho-alpha-D-ribose 1-diphosphate + nicotinate + ATP + H2O = nicotinate beta-D-ribonucleotide + ADP + phosphate + diphosphate [RHEA:36163]

Sub-pathway: nicotinate D-ribonucleotide from quinolinate
Step 1 of 1: nicotinate-nucleotide diphosphorylase (carboxylating) (EC 2.4.2.19). Genes: nadC (HMPREF0663_12070, E7RS02)
  nicotinate beta-D-ribonucleotide + CO2 + diphosphate = quinolinate + 5-phospho-alpha-D-ribose 1-diphosphate + 2 H(+) [RHEA:12733]

Sub-pathway: deamido-NAD(+) from nicotinate D-ribonucleotide
Step 1 of 1: nicotinate-nucleotide adenylyltransferase (EC 2.7.7.18). Genes: nadD (HMPREF0663_10132, E7RLY2)
  nicotinate beta-D-ribonucleotide + ATP + H(+) = deamido-NAD(+) + diphosphate [RHEA:22860]

Sub-pathway: NAD(+) from deamido-NAD(+) (L-Gln route)
Step 1 of 1: NAD(+) synthase (glutamine-hydrolyzing) (EC 6.3.5.1). Genes: nadE (HMPREF0663_12091, E7RS23)
  deamido-NAD(+) + L-glutamine + ATP + H2O = L-glutamate + AMP + diphosphate + NAD(+) + H(+) [RHEA:24384]

Not placed at a step:
Other members. Genes: nadA (HMPREF0663_10426, E7RMS6)
